Aminoacyl-tRNA biosynthesis in unclassified Gemmiger (metagenomic species pangenome msp_0456)
Subsystem of Gut microbiome atlas model msp_0456, a genome-scale metabolic model of unclassified Gemmiger (metagenomic species pangenome msp_0456). It holds 18 reactions.
The model file names no subsystems; reactions are grouped by the subsystem or pathway that their identifiers have in BiGG, VMH, KEGG or MetaCyc, so a group may be only a fragment of its pathway.

1. L-Tyrosine:tRNA(Tyr) ligase (AMP-forming) (rxn06280), EC 6.1.1.1
   ATP + H+ + L-Tyrosine + tRNA(Tyr) -> PPi + AMP + L-Tyrosyl-tRNA(Tyr)  (cytosol)

2. L-Alanine:tRNA(Ala) ligase (AMP-forming) (rxn06300), EC 6.1.1.7
   ATP + L-Alanine + H+ + tRNA(Ala) -> PPi + AMP + L-Alanyl-tRNA  (cytosol)

3. L-Arginine:tRNA(Arg) ligase (AMP-forming) (rxn06432), EC 6.1.1.19
   ATP + L-Arginine + H+ + tRNA(Arg) -> PPi + AMP + L-Arginyl-tRNA  (cytosol)

4. L-Asparagine:tRNA(Asn) ligase (AMP-forming) (rxn06434), EC 6.1.1.22
   ATP + H+ + L-Asparagine + tRNA(Asn) -> PPi + AMP + Asn-tRNA(Asn)  (cytosol)

5. L-Cysteine:tRNA(Cys) ligase (AMP-forming) (rxn06435), EC 6.1.1.16
   ATP + H+ + L-Cysteine + tRNA(Cys) -> PPi + AMP + L-Cysteinyl-tRNA(Cys)  (cytosol)

6. L-Glutamine:tRNA(Gln) ligase (AMP-forming) (rxn06437), EC 6.1.1.18
   ATP + L-Glutamine + H+ + tRNA(Gln) -> PPi + AMP + Gln-tRNA(Gln)  (cytosol)

7. Glycine:tRNA(Gly) ligase (AMP-forming) (rxn06438), EC 6.1.1.14
   ATP + Glycine + H+ + tRNA(Gly) -> PPi + AMP + Glycyl-tRNA(Gly)  (cytosol)

8. L-Histidine:tRNA(His) ligase (AMP-forming) (rxn06439), EC 6.1.1.21
   ATP + H+ + L-Histidine + tRNA(His) -> PPi + AMP + L-Histidyl-tRNA(His)  (cytosol)

9. L-Isoleucine:tRNA(Ile) ligase (AMP-forming) (rxn06440), EC 6.1.1.5
   ATP + H+ + L-Isoleucine + tRNA(Ile) -> PPi + AMP + L-Isoleucyl-tRNA(Ile)  (cytosol)

10. L-Leucine:tRNA(Leu) ligase (AMP-forming) (rxn06441), EC 6.1.1.4
   ATP + H+ + L-Leucine + tRNA(Leu) -> PPi + AMP + L-Leucyl-tRNA  (cytosol)

11. L-Methionine:tRNAMet ligase (AMP-forming) (rxn06443), EC 6.1.1.10
   ATP + L-Methionine + H+ + tRNA(Met) -> PPi + AMP + L-Methionyl-tRNA  (cytosol)

12. L-Phenylalanine:tRNA(Ala) ligase (AMP-forming) (rxn06444), EC 6.1.1.20
   ATP + L-Phenylalanine + H+ + tRNA(Phe) -> PPi + AMP + L-Phenylalanyl-tRNA(Phe)  (cytosol)

13. L-Proline:tRNA(Pro) ligase (AMP-forming) (rxn06445), EC 6.1.1.15
   ATP + H+ + L-Proline + tRNA(Pro) -> PPi + AMP + L-Prolyl-tRNA(Pro)  (cytosol)

14. L-Serine:tRNA(Ser) ligase (AMP-forming) (rxn06446), EC 6.1.1.11
   ATP + L-Serine + tRNA(Ser) -> PPi + AMP + L-Seryl-tRNA(Ser)  (cytosol)

15. L-Threonine:tRNA(Thr) ligase (AMP-forming) (rxn06447), EC 6.1.1.3
   ATP + L-Threonine + tRNA(Thr) -> PPi + AMP + L-Threonyl-tRNA(Thr)  (cytosol)

16. L-Tryptophan -tRNA(Trp) ligase (AMP-forming) (rxn06448), EC 6.1.1.2
   ATP + L-Tryptophan + H+ + tRNA(Trp) -> PPi + AMP + L-Tryptophanyl-tRNA(Trp)  (cytosol)

17. L-Valine:tRNAVal ligase (AMP-forming) (rxn06449), EC 6.1.1.9
   ATP + H+ + L-Valine + tRNA(Val) -> PPi + AMP + L-Valyl-tRNA(Val)  (cytosol)

18. L-Aspartate:tRNA(Asp) ligase (AMP-forming) (rxn06936), EC 6.1.1.12, 6.1.1.23
   ATP + L-Aspartate + H+ + tRNA(Asp) -> PPi + AMP + L-Aspartyl-tRNA(Asp)  (cytosol)